Organism: Oryza glumaepatula
Source: PlantRegMap
Method: promoter scan with the factor's binding motif, no further support

Genes with the motif in their promoter (294):
EPlOGLuG00000000212, EPlOGLuG00000000334, EPlOGLuG00000000633, EPlOGLuG00000001047, EPlOGLuG00000001108, EPlOGLuG00000001206, EPlOGLuG00000002236, EPlOGLuG00000002275, EPlOGLuG00000002276, EPlOGLuG00000002359, EPlOGLuG00000002373, EPlOGLuG00000002431, EPlOGLuG00000002543, EPlOGLuG00000002757, EPlOGLuG00000002777, EPlOGLuG00000002786, EPlOGLuG00000002926, EPlOGLuG00000003285, EPlOGLuG00000003325, EPlOGLuG00000003489, OGLUM01G05210, OGLUM01G07770, OGLUM01G07820, OGLUM01G09080, OGLUM01G09550,
OGLUM01G15020, OGLUM01G15990, OGLUM01G16000, OGLUM01G17060, OGLUM01G19690, OGLUM01G22290, OGLUM01G22380, OGLUM01G24480, OGLUM01G24940, OGLUM01G24970, OGLUM01G25580, OGLUM01G26430, OGLUM01G27250, OGLUM01G27680, OGLUM01G27830, OGLUM01G30780, OGLUM01G32510, OGLUM01G33460, OGLUM01G34460, OGLUM01G35210, OGLUM01G36510, OGLUM01G37260, OGLUM01G37750, OGLUM01G40680, OGLUM01G40860,
OGLUM01G42670, OGLUM01G43100, OGLUM01G46350, OGLUM01G46470, OGLUM01G47350, OGLUM01G49620, OGLUM02G01390, OGLUM02G01740, OGLUM02G01750, OGLUM02G03430, OGLUM02G05630, OGLUM02G06420, OGLUM02G06850, OGLUM02G06970, OGLUM02G10060, OGLUM02G10960, OGLUM02G13010, OGLUM02G13560, OGLUM02G14850, OGLUM02G15360, OGLUM02G16800, OGLUM02G18470, OGLUM02G19550, OGLUM02G22340, OGLUM02G22380,
OGLUM02G23020, OGLUM02G23570, OGLUM02G25350, OGLUM02G28470, OGLUM02G28920, OGLUM02G29080, OGLUM02G29530, OGLUM02G29540, OGLUM02G31180, OGLUM02G32330, OGLUM02G33220, OGLUM02G34940, OGLUM02G35030, OGLUM02G35880, OGLUM02G37370, OGLUM02G37710, OGLUM02G37720, OGLUM02G39310, OGLUM03G02190, OGLUM03G03320, OGLUM03G03350, OGLUM03G03420, OGLUM03G04040, OGLUM03G04230, OGLUM03G04570,
OGLUM03G07430, OGLUM03G07590, OGLUM03G08420, OGLUM03G10420, OGLUM03G10460, OGLUM03G10470, OGLUM03G16780, OGLUM03G19990, OGLUM03G21910, OGLUM03G22090, OGLUM03G22690, OGLUM03G22970, OGLUM03G23550, OGLUM03G24310, OGLUM03G27240, OGLUM03G28370, OGLUM03G31070, OGLUM03G31430, OGLUM03G32840, OGLUM03G34510, OGLUM03G34990, OGLUM03G35920, OGLUM03G40310, OGLUM04G00480, OGLUM04G02950,
OGLUM04G03480, OGLUM04G03500, OGLUM04G03550, OGLUM04G03620, OGLUM04G05240, OGLUM04G08560, OGLUM04G09930, OGLUM04G09970, OGLUM04G12510, OGLUM04G13300, OGLUM04G15220, OGLUM04G17310, OGLUM04G17390, OGLUM04G18770, OGLUM04G21680, OGLUM04G22660, OGLUM04G24270, OGLUM04G24880, OGLUM04G25350, OGLUM04G26980, OGLUM04G29930, OGLUM05G04380, OGLUM05G05610, OGLUM05G09150, OGLUM05G11160,
OGLUM05G12120, OGLUM05G12140, OGLUM05G14040, OGLUM05G14740, OGLUM05G15090, OGLUM05G16160, OGLUM05G17250, OGLUM05G21740, OGLUM05G25260, OGLUM05G26750, OGLUM05G27020, OGLUM05G28030, OGLUM06G01250, OGLUM06G05660, OGLUM06G08840, OGLUM06G08930, OGLUM06G09750, OGLUM06G13610, OGLUM06G14370, OGLUM06G14720, OGLUM06G18470, OGLUM06G18530, OGLUM06G18540, OGLUM06G20230, OGLUM06G21230,
OGLUM06G24600, OGLUM06G25010, OGLUM06G25740, OGLUM06G26580, OGLUM06G27690, OGLUM06G28380, OGLUM07G01620, OGLUM07G02140, OGLUM07G04050, OGLUM07G06580, OGLUM07G09860, OGLUM07G10740, OGLUM07G19670, OGLUM07G21110, OGLUM07G21170, OGLUM07G22620, OGLUM07G23740, OGLUM07G25240, OGLUM07G26730, OGLUM07G26740, OGLUM07G27410, OGLUM08G00410, OGLUM08G01370, OGLUM08G03130, OGLUM08G03700,
OGLUM08G04790, OGLUM08G05580, OGLUM08G05730, OGLUM08G06460, OGLUM08G08070, OGLUM08G10880, OGLUM08G11980, OGLUM08G12590, OGLUM08G13750, OGLUM08G14820, OGLUM08G17210, OGLUM08G18390, OGLUM08G18550, OGLUM08G18830, OGLUM08G20050, OGLUM08G20110, OGLUM08G22190, OGLUM08G24910, OGLUM09G00400, OGLUM09G00480, OGLUM09G00720, OGLUM09G01010, OGLUM09G01060, OGLUM09G01750, OGLUM09G02270,
OGLUM09G03390, OGLUM09G06320, OGLUM09G08640, OGLUM09G10390, OGLUM09G12830, OGLUM09G13040, OGLUM09G13300, OGLUM09G15550, OGLUM09G16290, OGLUM09G16300, OGLUM09G18540, OGLUM09G19120, OGLUM10G02950, OGLUM10G03070, OGLUM10G04720, OGLUM10G04960, OGLUM10G05700, OGLUM10G06880, OGLUM10G07480, OGLUM10G09120, OGLUM10G09290, OGLUM10G10740, OGLUM10G10930, OGLUM10G10960, OGLUM10G11140,
OGLUM10G13400, OGLUM10G14770, OGLUM10G15790, OGLUM10G16600, OGLUM10G16950, OGLUM10G17380, OGLUM10G17800, OGLUM10G19370, OGLUM11G00510, OGLUM11G01570, OGLUM11G02170, OGLUM11G03430, OGLUM11G03750, OGLUM11G05070, OGLUM11G06790, OGLUM11G08000, OGLUM11G09510, OGLUM11G10830, OGLUM11G11150, OGLUM11G12070, OGLUM11G12880, OGLUM11G14070, OGLUM11G14700, OGLUM11G14930, OGLUM11G15560,
OGLUM11G16400, OGLUM11G16630, OGLUM11G19150, OGLUM11G19490, OGLUM11G20120, OGLUM11G20650, OGLUM11G20880, OGLUM11G21320, OGLUM11G22470, OGLUM11G22480, OGLUM12G04330, OGLUM12G05830, OGLUM12G07050, OGLUM12G07590, OGLUM12G09510, OGLUM12G10070, OGLUM12G11700, OGLUM12G11880, OGLUM12G14670

Regulon: OGLUM08G01180 targets
